Organism: Neorhizobium galegae bv. orientalis HAMBI 540, genome GCF_000731315.1 (Alphaproteobacteria); 6 of 7 orthologous groups of one pathway present.

- SsuD, Pyrimidine monooxygenase RutA (COG2141; EC 1.14.99.46): RG540_RS04955 (WP_038585261.1, 340 aa), RG540_RS09520 (WP_080724906.1, 440 aa), RG540_RS12950 (WP_038593717.1, 347 aa), RG540_RS14345 (WP_038593840.1, 355 aa), RG540_RS14835 (WP_038589333.1, 335 aa), RG540_RS16625 (WP_038590160.1, 453 aa), RG540_RS16850 (WP_038590268.1, 385 aa), RG540_RS17085 (WP_244446579.1, 1496 aa), RG540_RS19120 (WP_038591184.1, 364 aa), RG540_RS22510 (WP_041363738.1, 439 aa), RG540_RS23430 (WP_041363989.1, 386 aa), RG540_RS23450 (WP_041363996.1, 374 aa), RG540_RS26020 (WP_041364816.1, 445 aa), RG540_RS26180 (WP_041364857.1, 433 aa), RG540_RS30380 (WP_041366097.1, 366 aa), RG540_RS30445 (WP_046599195.1, 450 aa), RG540_RS30665 (WP_041366144.1, 458 aa)
- PncA, Ureidoacrylate amidohydrolase (COG1335; EC 3.5.1.110): RG540_RS00680 (WP_038583587.1, 191 aa), RG540_RS10655 (WP_038587531.1, 208 aa), RG540_RS11140 (WP_038587753.1, 238 aa), RG540_RS11155 (WP_038587761.1, 227 aa), RG540_RS22115 (WP_038592537.1, 217 aa), RG540_RS23355 (WP_041366245.1, 185 aa)
- RidA, Enamine deaminase RidA (COG0251; EC 3.5.99.10): RG540_RS07765 (WP_038586340.1, 156 aa), RG540_RS10940 (WP_038587660.1, 113 aa), RG540_RS11965 (WP_244446550.1, 143 aa), RG540_RS14130 (WP_038589037.1, 130 aa), RG540_RS15720 (WP_038589743.1, 132 aa), RG540_RS17250 (WP_038590424.1, 165 aa), RG540_RS19290 (WP_038591261.1, 131 aa), RG540_RS19855 (WP_038591501.1, 129 aa), RG540_RS22375 (WP_038592668.1, 128 aa), RG540_RS26210 (WP_041364868.1, 137 aa), RG540_RS27990 (WP_041365365.1, 127 aa), RG540_RS29825 (WP_041365943.1, 157 aa), RG540_RS32035 (WP_080725107.1, 130 aa)
- NfnB, Malonic semialdehyde reductase (COG0778; EC 1.1.1.298): RG540_RS08390 (WP_038586629.1, 228 aa), RG540_RS09190 (WP_038586974.1, 192 aa), RG540_RS20070 (WP_038591617.1, 199 aa), RG540_RS25450 (WP_080725068.1, 283 aa), RG540_RS26925 (WP_041365075.1, 235 aa), RG540_RS33195 (WP_244446740.1, 96 aa), RG540_RS33200 (WP_244446741.1, 161 aa)
- YdfG, 3-hydroxy acid dehydrogenase (COG4221; 1.1.1.298;EC 1.1.1.381): RG540_RS09495 (WP_038587120.1, 292 aa), RG540_RS13145 (WP_038588600.1, 267 aa), RG540_RS13875 (WP_038588931.1, 243 aa), RG540_RS20695 (WP_065814427.1, 246 aa), RG540_RS22915 (WP_041363836.1, 242 aa), RG540_RS23480 (WP_041366250.1, 271 aa), RG540_RS23705 (WP_041364078.1, 259 aa), RG540_RS24280 (WP_041364305.1, 242 aa), RG540_RS25180 (WP_041364594.1, 280 aa), RG540_RS27490 (WP_041365237.1, 292 aa)
- RutF, NADH-flavin reductase (COG1853; EC 1.5.1.42): RG540_RS08635 (WP_038586728.1, 166 aa), RG540_RS09185 (WP_038586972.1, 206 aa), RG540_RS16860 (WP_157884627.1, 178 aa), RG540_RS19115 (WP_046601858.1, 169 aa)
Not found in this genome: UraA (COG2233)

Pathway or system: Pyrimidine degradation.
